One subsystem of Gut microbiome atlas model msp_1548, a genome-scale metabolic model of unclassified Fournierella (metagenomic species pangenome msp_1548): 52 reactions.
The model file names no subsystems; reactions are grouped by the subsystem or pathway that their identifiers have in BiGG, VMH, KEGG or MetaCyc, so a group may be only a fragment of its pathway.

1. ATP phosphohydrolase (protein-secreting), EC 3.6.1.3, 3.6.1.5, 3.6.1.8, 3.6.1.15, 3.6.3.1, 3.6.3.2, 3.6.3.3, 3.6.3.4, 3.6.3.5, 3.6.3.6, 3.6.3.7, 3.6.3.8, 3.6.3.9, 3.6.3.10, 3.6.3.11, 3.6.3.12, 3.6.3.14, 3.6.3.15, 3.6.3.16, 3.6.3.17, 3.6.3.18, 3.6.3.19, 3.6.3.20, 3.6.3.21, 3.6.3.22, 3.6.3.23, 3.6.3.24, 3.6.3.25, 3.6.3.26, 3.6.3.27, 3.6.3.28, 3.6.3.29, 3.6.3.30, 3.6.3.31, 3.6.3.32, 3.6.3.33, 3.6.3.34, 3.6.3.35, 3.6.3.36, 3.6.3.37, 3.6.3.38, 3.6.3.39, 3.6.3.40, 3.6.3.41, 3.6.3.42, 3.6.3.43, 3.6.3.44, 3.6.3.46, 3.6.3.47, 3.6.3.48, 3.6.3.49, 3.6.3.50, 3.6.3.51, 3.6.3.52, 3.6.3.53, 3.6.4.1, 3.6.4.2, 3.6.4.3, 3.6.4.4, 3.6.4.5, 3.6.4.6, 3.6.4.7, 3.6.4.8, 3.6.4.9, 3.6.4.10, 3.6.4.11, 3.6.1.-
   H2O + ATP => ADP + Phosphate + H+  (cytosol)

2. ATP pyrophosphohydrolase, EC 3.6.1.8
   H2O + ATP => PPi + AMP  (cytosol)

3. ATP:AMP phosphotransferase, EC 2.7.4.3
   ATP + AMP <=> 2 ADP  (cytosol)

4. ATP:carbamate phosphotransferase, EC 2.7.2.2
   ATP + CO2 + NH3 <=> ADP + H+ + Carbamoylphosphate  (cytosol)

5. AMP phosphoribohydrolase, EC 3.2.2.4
   H2O + AMP <=> ribose-5-phosphate + Adenine  (cytosol)

6. AMP:pyrophosphate phosphoribosyltransferase, EC 2.4.2.7, 2.4.2.8
   PRPP + Adenine => PPi + AMP  (cytosol)

7. Adenine aminohydrolase, EC 3.5.4.2
   H2O + H+ + Adenine => NH3 + HYXN  (cytosol)

8. IMP:pyrophosphate phosphoribosyltransferase, EC 2.4.2.8
   PRPP + HYXN => PPi + IMP  (cytosol)

9. Inosine 5'-monophosphate phosphohydrolase, EC 3.1.3.5, 3.1.3.5
   H2O + IMP => Phosphate + H+ + Inosine  (cytosol)

10. Inosine ribohydrolase, EC 3.2.2.1, 3.2.2.2, 3.2.2.8
   H2O + Inosine <=> D-Ribose + HYXN  (cytosol)

11. Adenosine ribohydrolase, EC 3.2.2.1, 3.2.2.7, 3.2.2.8
   H2O + Adenosine <=> D-Ribose + Adenine  (cytosol)

12. Guanosine ribohydrolase, EC 3.2.2.1, 3.2.2.8
   H2O + Guanosine <=> D-Ribose + Guanine  (cytosol)

13. Xanthosine ribohydrolase, EC 3.2.2.1, 3.2.2.8
   H2O + Xanthosine <=> D-Ribose + XAN  (cytosol)

14. XMP:pyrophosphate phosphoribosyltransferase, EC 2.4.2.22, 2.4.2.8
   PRPP + XAN => PPi + XMP  (cytosol)

15. IMP:NAD+ oxidoreductase, EC 1.1.1.205
   H2O + NAD + IMP <=> NADH + H+ + XMP  (cytosol)

16. Xanthosine-5'-phosphate:ammonia ligase (AMP-forming), EC 6.3.4.1, 6.3.5.2
   ATP + NH3 + XMP <=> PPi + AMP + H+ + GMP  (cytosol)

17. ATP:(d)GMP phosphotransferase, EC 2.7.4.8
   ATP + GMP <=> ADP + GDP  (cytosol)

18. Guanosine 5'-monophosphate phosphohydrolase, EC 3.1.3.5, 3.1.3.5
   H2O + GMP => Phosphate + H+ + Guanosine  (cytosol)

19. guanosine:orthophosphate ribosyltransferase, EC 2.4.2.1, 2.4.2.15
   Phosphate + H+ + Guanosine <=> Guanine + Ribose 1-phosphate  (cytosol)

20. GMP:pyrophosphate phosphoribosyltransferase, EC 2.4.2.7, 2.4.2.8, 2.4.2.22
   PRPP + Guanine => PPi + GMP  (cytosol)

21. Deoxyguanosine:orthophosphate ribosyltransferase, EC 2.4.2.1, 2.4.2.4
   Phosphate + H+ + Deoxyguanosine <=> Guanine + deoxyribose-1-phosphate  (cytosol)

22. Deoxyadenosine:orthophosphate ribosyltransferase, EC 2.4.2.1, 2.4.2.4
   Phosphate + H+ + Deoxyadenosine <=> Adenine + deoxyribose-1-phosphate  (cytosol)

23. Adenosine:orthophosphate ribosyltransferase, EC 2.4.2.1
   Phosphate + H+ + Adenosine <=> Adenine + Ribose 1-phosphate  (cytosol)

24. inosine:orthophosphate ribosyltransferase, EC 2.4.2.1, 2.4.2.15
   Phosphate + H+ + Inosine <=> HYXN + Ribose 1-phosphate  (cytosol)

25. Deoxyinosine:orthophosphate ribosyltransferase, EC 2.4.2.1, 2.4.2.4
   Phosphate + H+ + Deoxyinosine <=> HYXN + deoxyribose-1-phosphate  (cytosol)

26. Xanthosine:orthophosphate ribosyltransferase, EC 2.4.2.1
   Phosphate + H+ + Xanthosine <=> XAN + Ribose 1-phosphate  (cytosol)

27. Xanthosine-5'-phosphate:L-glutamine amido-ligase (AMP-forming), EC 6.3.5.2
   H2O + ATP + L-Glutamine + XMP => PPi + AMP + L-Glutamate + H+ + GMP  (cytosol)

28. Xanthosine 5'-phosphate phosphohydrolase, EC 3.1.3.5, 3.1.3.5
   H2O + XMP => Phosphate + H+ + Xanthosine  (cytosol)

29. IMP:L-aspartate ligase (GDP-forming), EC 6.3.4.4
   GTP + L-Aspartate + IMP <=> Phosphate + GDP + 2 H+ + Adenylosuccinate  (cytosol)

30. Adenosine 5'-monophosphate phosphohydrolase, EC 3.1.3.5, 3.1.3.5
   H2O + AMP => Phosphate + H+ + Adenosine  (cytosol)

31. Adenosine 3',5'-phosphate 5'-nucleotidohydrolase, EC 3.1.4.17
   H2O + cAMP => AMP  (cytosol)

32. Guanosine 5'-triphosphate pyrophosphohydrolase, EC 3.6.1.8, 3.6.1.19
   H2O + GTP => PPi + GMP  (cytosol)

33. ATP:GTP 3'-pyrophosphotransferase, EC 2.7.6.5
   ATP + GTP => AMP + Guanosine 5'-triphosphate,3'-diphosphate  (cytosol)

34. GTP:pyruvate O2-phosphotransferase, EC 2.7.1.40
   GDP + Phosphoenolpyruvate => Pyruvate + GTP  (cytosol)

35. 3'-Phosphoadenylylsulfate nucleotidohydrolase, EC 3.6.1.9, 3.6.2.2
   H2O + 3-phosphoadenylylsulfate => Adenosine 3-5-bisphosphate + Sulfate + H+  (cytosol)

36. Inosine 5'-triphosphate pyrophosphohydrolase, EC 3.6.1.8, 3.6.1.19
   H2O + ITP => PPi + IMP  (cytosol)

37. ADPribose ribophosphohydrolase, EC 3.6.1.13
   H2O + ADPribose => AMP + ribose-5-phosphate  (cytosol)

38. 5-Phosphoribosylamine:pyrophosphate phosphoribosyltransferase, EC 2.4.2.14
   H2O + L-Glutamine + PRPP => PPi + L-Glutamate + 5-Phosphoribosylamine  (cytosol)

39. 5-Phospho-D-ribosylamine:glycine ligase (ADP-forming), EC 6.3.4.13
   ATP + Glycine + 5-Phosphoribosylamine => ADP + Phosphate + H+ + GAR  (cytosol)

40. 10-Formyltetrahydrofolate:5'-phosphoribosylglycinamide, EC 2.1.2.2
   10-Formyltetrahydrofolate + GAR => H+ + Tetrahydrofolate + N-Formyl-GAR  (cytosol)

41. 5'-Phosphoribosylformylglycinamide:L-glutamine amido-ligase, EC 6.3.5.3
   H2O + ATP + L-Glutamine + N-Formyl-GAR => ADP + Phosphate + L-Glutamate + H+ + 5'-Phosphoribosylformylglycinamidine  (cytosol)

42. 2-(Formamido)-N1-(5-phosphoribosyl)acetamidine cyclo-ligase, EC 6.3.3.1
   ATP + 5'-Phosphoribosylformylglycinamidine <=> ADP + Phosphate + H+ + AIR  (cytosol)

43. XTP pyrophosphohydrolase, EC 3.6.1.19
   H2O + XTP => PPi + XMP  (cytosol)

44. 2'-Deoxyinosine-5'-triphosphate pyrophosphohydrolase, EC 3.6.1.19
   H2O + dITP => PPi + dIMP  (cytosol)

45. 1-(5'-Phosphoribosyl)-5-amino-4-imidazolecarboxamide:pyrophosphate, EC 2.4.2.7
   PRPP + 5-Amino-4-imidazolecarboxyamide => PPi + AICAR  (cytosol)

46. Ribonucleotide reductase: GDP, EC 1.17.4.1
   GDP + trdrd => H2O + dGDP + trdox  (cytosol)

47. dATP:pyruvate O2-phosphotransferase, EC 2.7.1.40
   Phosphoenolpyruvate + dGDP => Pyruvate + dGTP  (cytosol)

48. 2'-Deoxyguanosine 5'-triphosphate pyrophosphohydrolase, EC 3.6.1.19
   H2O + dGTP => PPi + dGMP  (cytosol)

49. 2'-Deoxyguanosine 5'-monophosphate phosphohydrolase, EC 3.1.3.5, 3.1.3.5
   H2O + dGMP => Phosphate + H+ + Deoxyguanosine  (cytosol)

50. dGTP triphosphohydrolase, EC 3.1.5.1
   H+ + Deoxyguanosine + Triphosphate => H2O + dGTP  (cytosol)

51. ATP:(d)GMP phosphotransferase, EC 2.7.4.12, 2.7.4.8
   ATP + dGMP <=> ADP + dGDP  (cytosol)

52. Ribonucleotide reductase: GTP, EC 1.17.4.2
   GTP + trdrd => H2O + dGTP + trdox  (cytosol)

Subsystem: Purine metabolism